# Ascorbate and aldarate metabolism - Raoultibacter timonensis
KEGG pathway rts00053
Organism: Raoultibacter timonensis (Prokaryotes > Bacteria > Actinomycetota > Raoultibacter)
The steps and any description are KEGG's general ones. This genome's genes are matched to them by orthology.
Class: Metabolism > Carbohydrate metabolism

## Reactions
- UDP-glucose => UDP-glucuronate. UDP-glucose + H2O + 2 NAD+ <=> UDP-glucuronate + 2 NADH + 2 H+ (R00286, EC 1.1.1.22). Catalysed by UDPglucose 6-dehydrogenase: rkpK (CE91St31_13290).
- D-Glucuronolactone <=> D-Glucarate. D-Glucuronolactone + NAD+ + 2 H2O <=> D-Glucarate + NADH + H+ (R02957, EC 1.2.1.3). Catalysed by aldehyde dehydrogenase (NAD+): CE91St31_08560, CE91St31_18730.
- 2,5-Dioxopentanoate <=> 2-Oxoglutarate. 2,5-Dioxopentanoate + NADP+ + H2O <=> 2-Oxoglutarate + NADPH + H+ (R00264, EC 1.2.1.3). Catalysed by aldehyde dehydrogenase (NAD+): CE91St31_08560, CE91St31_18730.
